A KEGG organism pathway
Organism: Lonsdalea britannica (Prokaryotes > Bacteria > Enterobacteria > Lonsdalea)
Genes are placed on KEGG's reference pathway by orthology. The organism may not use every step.

[Reaction sequence 1]
(1) Ascorbate => L-Ascorbate 6-phosphate. Protein N(pi)-phospho-L-histidine + Ascorbate <=> Protein histidine + L-Ascorbate 6-phosphate (R07671, EC 2.7.1.194). Catalysed by ascorbate PTS system EIIA or EIIAB component: cmtB (CKQ53_05440), CKQ53_05660, CKQ53_08825; ascorbate PTS system EIIB component: CKQ53_05435, CKQ53_05665, CKQ53_08840; ascorbate PTS system EIIC component: CKQ53_05430, CKQ53_08835.
(2) L-Ascorbate 6-phosphate => 3-Dehydro-L-gulonate 6-phosphate. L-Ascorbate 6-phosphate + H2O <=> 3-Dehydro-L-gulonate 6-phosphate (R07677, EC 3.1.1.-). Catalysed by L-ascorbate 6-phosphate lactonase: CKQ53_05670.
(3) 3-Dehydro-L-gulonate 6-phosphate => L-Xylulose 5-phosphate. 3-Dehydro-L-gulonate 6-phosphate + H+ <=> L-Xylulose 5-phosphate + CO2 (R07125, EC 4.1.1.85). Catalysed by 3-dehydro-L-gulonate-6-phosphate decarboxylase: ulaD (CKQ53_05650).
(4) L-Xylulose 5-phosphate => L-Ribulose 5-phosphate. L-Ribulose 5-phosphate <=> L-Xylulose 5-phosphate (R03244, EC 5.1.3.22). Catalysed by L-ribulose-5-phosphate 3-epimerase: CKQ53_05675.
(5) L-Ribulose 5-phosphate <=> D-Xylulose 5-phosphate (R05850, EC 5.1.3.4). Catalysed by L-ribulose-5-phosphate 4-epimerase: araD (CKQ53_05655).

[Reaction sequence 2]
(1) UDP-glucose => UDP-glucuronate. UDP-glucose + H2O + 2 NAD+ <=> UDP-glucuronate + 2 NADH + 2 H+ (R00286, EC 1.1.1.22). Catalysed by UDPglucose 6-dehydrogenase: CKQ53_10850.
(2) UDP-glucuronate <=> UDP-D-galacturonate (R01385, EC 5.1.3.6). Catalysed by UDP-glucuronate 4-epimerase: CKQ53_10845.

This pathway is Ascorbate and aldarate metabolism - Lonsdalea britannica.
KEGG pathway lbq00053
Class: Metabolism > Carbohydrate metabolism

[Modules complete in this genome]
* Ascorbate degradation, ascorbate => D-xylulose-5P (M00550)
* UDP-GlcA/GalA biosynthesis, UDP-Glc => UDP-GlcA => UDP-GalA (M00999)
